Valine, leucine and isoleucine biosynthesis - Candidatus Electrothrix laxa
KEGG pathway elax00290
Organism: Candidatus Electrothrix laxa (Prokaryotes > Bacteria > Thermodesulfobacteriota > Electrothrix)
The steps and any description are KEGG's general ones. This genome's genes are matched to them by orthology.
Only part of this genome's gene assignments is listed here.
Class: Metabolism > Amino acid metabolism

Leucine biosynthesis, 2-oxoisovalerate => 2-oxoisocaproate (module M00432, partly present)
1) 3-Methyl-2-oxobutanoic acid + Acetyl-CoA => alpha-Isopropylmalate. alpha-Isopropylmalate + CoA <=> Acetyl-CoA + 3-Methyl-2-oxobutanoic acid + H2O (R01213, EC 2.3.3.13). Catalysed by 2-isopropylmalate synthase: KKHLCK_00970.
2) alpha-Isopropylmalate <=> (2R,3S)-3-Isopropylmalate. Reaction R03968 then R04001.
3) (2R,3S)-3-Isopropylmalate => 4-Methyl-2-oxopentanoate. (2R,3S)-3-Isopropylmalate + NAD+ <=> (2S)-2-Isopropyl-3-oxosuccinate + NADH + H+ (R04426, EC 1.1.1.85). Catalysed by 3-isopropylmalate dehydrogenase: leuB (KKHLCK_04085). Then: 4-Methyl-2-oxopentanoate + CO2 <=> (2S)-2-Isopropyl-3-oxosuccinate (R01652). Non-enzymatic.

Further reactions
- (S)-2-Acetolactate <=> 3-Hydroxy-3-methyl-2-oxobutanoic acid (R05071, EC 1.1.1.86). Catalysed by ketol-acid reductoisomerase: ilvC (KKHLCK_02700).
- 3-Hydroxy-3-methyl-2-oxobutanoic acid <=> (R)-2,3-Dihydroxy-3-methylbutanoate. (R)-2,3-Dihydroxy-3-methylbutanoate + NADP+ <=> 3-Hydroxy-3-methyl-2-oxobutanoic acid + NADPH + H+ (R04440, EC 1.1.1.86). Catalysed by ketol-acid reductoisomerase: ilvC.
- (S)-2-Aceto-2-hydroxybutanoate <=> (R)-3-Hydroxy-3-methyl-2-oxopentanoate (R05069, EC 1.1.1.86). Catalysed by ketol-acid reductoisomerase: ilvC.
- (R)-3-Hydroxy-3-methyl-2-oxopentanoate <=> (R)-2,3-Dihydroxy-3-methylpentanoate. (R)-2,3-Dihydroxy-3-methylpentanoate + NADP+ <=> (R)-3-Hydroxy-3-methyl-2-oxopentanoate + NADPH + H+ (R05068, EC 1.1.1.86). Catalysed by ketol-acid reductoisomerase: ilvC.
- D-erythro-3-Methylmalate => 2-Oxobutanoate. 2-Oxobutanoate + CO2 + NADH + H+ <=> D-erythro-3-Methylmalate + NAD+ (R00994, EC 1.1.1.85). Catalysed by 3-isopropylmalate dehydrogenase: leuB.

Modules complete in this genome
- Valine/isoleucine biosynthesis, pyruvate => valine / 2-oxobutanoate => isoleucine (M00019)
